Mismatch repair - Pseudonocardia autotrophica
KEGG pathway paut03430
Organism: Pseudonocardia autotrophica (Prokaryotes > Bacteria > Actinomycetota > Pseudonocardia)
Projected from a reference pathway through KEGG orthologs, so not all of it need apply to this organism.
Class: Genetic Information Processing > Replication and repair

Genes
  Pdca_12070: ATP-dependent DNA helicase [K03657; EC 5.6.2.4]
  Pdca_12270: DNA helicase [K03657; EC 5.6.2.4]
  uvrD (Pdca_57500): DNA helicase [K03657; EC 5.6.2.4]
  xseA (Pdca_10720): exodeoxyribonuclease 7 large subunit [K03601; EC 3.1.11.6]
  xseB (Pdca_10710): exodeoxyribonuclease 7 small subunit [K03602; EC 3.1.11.6]
  Pdca_16480: hypothetical protein [K03111]
  ssb (Pdca_17870): single-stranded DNA-binding protein [K03111]
  Pdca_27960: hypothetical protein [K03111]
  Pdca_67920: hypothetical protein [K03111]
  ssb1 (Pdca_70140): single-stranded DNA-binding protein 1 [K03111]
  Pdca_42750: DNA-directed DNA polymerase [K02337; EC 2.7.7.7]
  dnaN (Pdca_00030): DNA polymerase III subunit beta [K02338; EC 2.7.7.7]
  Pdca_04140: hypothetical protein [K02343; EC 2.7.7.7]
  holA (Pdca_46960): hypothetical protein [K02340; EC 2.7.7.7]
  holB (Pdca_65800): DNA polymerase III subunit delta' [K02341; EC 2.7.7.7]
  dnaQ (Pdca_43390): DNA polymerase III subunit epsilon [K02342; EC 2.7.7.7]
  Pdca_53640: hypothetical protein [K01972; EC 6.5.1.2]
